Organism: Sinocyclocheilus anshuiensis. Proteins placed by automatic annotation (unreviewed entries).

Member: 4-galactosyl-N-acetylglucosaminide 3-alpha-L-fucosyltransferase (EC 2.4.1.152). Genes: ENSSANG00000042149.1 (A0A671RMQ3)
  an N-acetyl-alpha-neuraminyl-(2->3)-beta-D-galactosyl-(1->4)-N-acetyl-beta-D-glucosaminyl derivative + GDP-beta-L-fucose = an alpha-Neu5Ac-(2->3)-beta-D-Gal-(1->4)-[alpha-L-Fuc-(1->3)]-beta-D-GlcNAc derivative + GDP + H(+) [RHEA:56076]
  a beta-D-galactosyl-(1->4)-N-acetyl-beta-D-glucosaminyl derivative + GDP-beta-L-fucose = a beta-D-galactosyl-(1->4)-[alpha-L-fucosyl-(1->3)]-N-acetyl-beta-D-glucosaminyl derivative + GDP + H(+) [RHEA:14257]
  a neolactoside nLc4Cer + GDP-beta-L-fucose = a neolactoside III(3)-alpha-Fuc-nLc4Cer + GDP + H(+) [RHEA:48376]
  an alpha-Neu5Ac-(2->3)-beta-D-Gal-(1->4)-beta-D-GlcNAc-(1->3)-beta-D-Gal-(1->4)-beta-D-GlcNAc derivative + GDP-beta-L-fucose = an alpha-Neu5Ac-(2->3)-beta-D-Gal-(1->4)-beta-D-GlcNAc-(1->3)-beta-D-Gal-(1->4)-[alpha-L-Fuc-(1->3)]-beta-D-GlcNAc derivative + GDP + H(+) [RHEA:68044]
  an alpha-L-Fuc-(1->2)-beta-D-Gal-(1->4)-beta-D-GlcNAc derivative + GDP-beta-L-fucose = an alpha-L-Fuc-(1->2)-beta-D-Gal-(1->4)-[alpha-L-Fuc-(1->3)]-beta-D-GlcNAc derivative + GDP + H(+) [RHEA:77191]
  alpha-D-galactosyl-(1->3)-beta-D-galactosyl-(1->4)-N-acetyl-beta-D-glucosaminyl-(1->3)-beta-D-galactosyl-(1->4)-beta-D-glucosyl-(1<->1')-ceramide + GDP-beta-L-fucose = a neolactoside IV(3)-alpha-Gal,III(3)-alpha-Fuc-nLc4Cer + GDP + H(+) [RHEA:48380]
  alpha-N-glycoloylneuraminosyl-(2->3)-beta-D-galactosyl-(1->4)-N-acetyl-beta-D-glucosaminyl-(1->3)-beta-D-galactosyl-(1->4)-N-acetyl-beta-D-glucosaminyl-(1->3)-beta-D-galactosyl-(1->4)-beta-D-glucosyl-(1<->1')-ceramide + GDP-beta-L-fucose = alpha-N-glycoloylneuraminosyl-(2->3)-beta-D-galactosyl-(1->4)-N-acetyl-beta-D-glucosaminyl-(1->3)-beta-D-galactosyl-(1->4)-[alpha-L-fucosyl-(1->3)]-N-acetyl-beta-D-glucosaminyl-(1->3)-beta-D-galactosyl-(1->4)-beta-D-glucosyl-(1<->1')-ceramide + GDP + H(+) [RHEA:48388]
  beta-D-Gal-(1->4)-beta-D-GlcNAc-(1->3)-beta-D-Gal-(1->4)-D-Glc + GDP-beta-L-fucose = beta-D-Gal-(1->4)-[alpha-L-Fuc-(1->3)]-beta-D-GlcNAc-(1->3)-beta-D-Gal-(1->4)-D-Glc + GDP + H(+) [RHEA:77187]
Member: 4-galactosyl-N-acetylglucosaminide 3-alpha-L-fucosyltransferase (EC 2.4.1.152). Genes: ENSSANG00000039779.1 (A0A671R9I8)
  an N-acetyl-alpha-neuraminyl-(2->3)-beta-D-galactosyl-(1->4)-N-acetyl-beta-D-glucosaminyl derivative + GDP-beta-L-fucose = an alpha-Neu5Ac-(2->3)-beta-D-Gal-(1->4)-[alpha-L-Fuc-(1->3)]-beta-D-GlcNAc derivative + GDP + H(+) [RHEA:56076]
  a beta-D-galactosyl-(1->4)-N-acetyl-beta-D-glucosaminyl derivative + GDP-beta-L-fucose = a beta-D-galactosyl-(1->4)-[alpha-L-fucosyl-(1->3)]-N-acetyl-beta-D-glucosaminyl derivative + GDP + H(+) [RHEA:14257]
  an alpha-Neu5Ac-(2->3)-beta-D-Gal-(1->4)-beta-D-GlcNAc-(1->3)-beta-D-Gal-(1->4)-beta-D-GlcNAc derivative + GDP-beta-L-fucose = an alpha-Neu5Ac-(2->3)-beta-D-Gal-(1->4)-beta-D-GlcNAc-(1->3)-beta-D-Gal-(1->4)-[alpha-L-Fuc-(1->3)]-beta-D-GlcNAc derivative + GDP + H(+) [RHEA:68044]
  a neolactoside nLc4Cer + GDP-beta-L-fucose = a neolactoside III(3)-alpha-Fuc-nLc4Cer + GDP + H(+) [RHEA:48376]
  alpha-D-galactosyl-(1->3)-beta-D-galactosyl-(1->4)-N-acetyl-beta-D-glucosaminyl-(1->3)-beta-D-galactosyl-(1->4)-beta-D-glucosyl-(1<->1')-ceramide + GDP-beta-L-fucose = a neolactoside IV(3)-alpha-Gal,III(3)-alpha-Fuc-nLc4Cer + GDP + H(+) [RHEA:48380]
  alpha-N-glycoloylneuraminosyl-(2->3)-beta-D-galactosyl-(1->4)-N-acetyl-beta-D-glucosaminyl-(1->3)-beta-D-galactosyl-(1->4)-N-acetyl-beta-D-glucosaminyl-(1->3)-beta-D-galactosyl-(1->4)-beta-D-glucosyl-(1<->1')-ceramide + GDP-beta-L-fucose = alpha-N-glycoloylneuraminosyl-(2->3)-beta-D-galactosyl-(1->4)-N-acetyl-beta-D-glucosaminyl-(1->3)-beta-D-galactosyl-(1->4)-[alpha-L-fucosyl-(1->3)]-N-acetyl-beta-D-glucosaminyl-(1->3)-beta-D-galactosyl-(1->4)-beta-D-glucosyl-(1<->1')-ceramide + GDP + H(+) [RHEA:48388]
  beta-D-Gal-(1->4)-beta-D-GlcNAc-(1->3)-beta-D-Gal-(1->4)-D-Glc + GDP-beta-L-fucose = beta-D-Gal-(1->4)-[alpha-L-Fuc-(1->3)]-beta-D-GlcNAc-(1->3)-beta-D-Gal-(1->4)-D-Glc + GDP + H(+) [RHEA:77187]
  an alpha-L-Fuc-(1->2)-beta-D-Gal-(1->4)-beta-D-GlcNAc derivative + GDP-beta-L-fucose = an alpha-L-Fuc-(1->2)-beta-D-Gal-(1->4)-[alpha-L-Fuc-(1->3)]-beta-D-GlcNAc derivative + GDP + H(+) [RHEA:77191]
Member: 4-galactosyl-N-acetylglucosaminide 3-alpha-L-fucosyltransferase (EC 2.4.1.152). Genes: LOC107699637 (A0A671S7T0)
  an N-acetyl-alpha-neuraminyl-(2->3)-beta-D-galactosyl-(1->4)-N-acetyl-beta-D-glucosaminyl derivative + GDP-beta-L-fucose = an alpha-Neu5Ac-(2->3)-beta-D-Gal-(1->4)-[alpha-L-Fuc-(1->3)]-beta-D-GlcNAc derivative + GDP + H(+) [RHEA:56076]
  a beta-D-galactosyl-(1->4)-N-acetyl-beta-D-glucosaminyl derivative + GDP-beta-L-fucose = a beta-D-galactosyl-(1->4)-[alpha-L-fucosyl-(1->3)]-N-acetyl-beta-D-glucosaminyl derivative + GDP + H(+) [RHEA:14257]
  an alpha-Neu5Ac-(2->3)-beta-D-Gal-(1->4)-beta-D-GlcNAc-(1->3)-beta-D-Gal-(1->4)-beta-D-GlcNAc derivative + GDP-beta-L-fucose = an alpha-Neu5Ac-(2->3)-beta-D-Gal-(1->4)-beta-D-GlcNAc-(1->3)-beta-D-Gal-(1->4)-[alpha-L-Fuc-(1->3)]-beta-D-GlcNAc derivative + GDP + H(+) [RHEA:68044]
  a neolactoside nLc4Cer + GDP-beta-L-fucose = a neolactoside III(3)-alpha-Fuc-nLc4Cer + GDP + H(+) [RHEA:48376]
  alpha-N-glycoloylneuraminosyl-(2->3)-beta-D-galactosyl-(1->4)-N-acetyl-beta-D-glucosaminyl-(1->3)-beta-D-galactosyl-(1->4)-N-acetyl-beta-D-glucosaminyl-(1->3)-beta-D-galactosyl-(1->4)-beta-D-glucosyl-(1<->1')-ceramide + GDP-beta-L-fucose = alpha-N-glycoloylneuraminosyl-(2->3)-beta-D-galactosyl-(1->4)-N-acetyl-beta-D-glucosaminyl-(1->3)-beta-D-galactosyl-(1->4)-[alpha-L-fucosyl-(1->3)]-N-acetyl-beta-D-glucosaminyl-(1->3)-beta-D-galactosyl-(1->4)-beta-D-glucosyl-(1<->1')-ceramide + GDP + H(+) [RHEA:48388]
  an alpha-L-Fuc-(1->2)-beta-D-Gal-(1->4)-beta-D-GlcNAc derivative + GDP-beta-L-fucose = an alpha-L-Fuc-(1->2)-beta-D-Gal-(1->4)-[alpha-L-Fuc-(1->3)]-beta-D-GlcNAc derivative + GDP + H(+) [RHEA:77191]
  alpha-D-galactosyl-(1->3)-beta-D-galactosyl-(1->4)-N-acetyl-beta-D-glucosaminyl-(1->3)-beta-D-galactosyl-(1->4)-beta-D-glucosyl-(1<->1')-ceramide + GDP-beta-L-fucose = a neolactoside IV(3)-alpha-Gal,III(3)-alpha-Fuc-nLc4Cer + GDP + H(+) [RHEA:48380]
  beta-D-Gal-(1->4)-beta-D-GlcNAc-(1->3)-beta-D-Gal-(1->4)-D-Glc + GDP-beta-L-fucose = beta-D-Gal-(1->4)-[alpha-L-Fuc-(1->3)]-beta-D-GlcNAc-(1->3)-beta-D-Gal-(1->4)-D-Glc + GDP + H(+) [RHEA:77187]
Member: 4-galactosyl-N-acetylglucosaminide 3-alpha-L-fucosyltransferase (EC 2.4.1.152). Genes: ENSSANG00000039779.1 (A0A671R9N0)
  an N-acetyl-alpha-neuraminyl-(2->3)-beta-D-galactosyl-(1->4)-N-acetyl-beta-D-glucosaminyl derivative + GDP-beta-L-fucose = an alpha-Neu5Ac-(2->3)-beta-D-Gal-(1->4)-[alpha-L-Fuc-(1->3)]-beta-D-GlcNAc derivative + GDP + H(+) [RHEA:56076]
  a beta-D-galactosyl-(1->4)-N-acetyl-beta-D-glucosaminyl derivative + GDP-beta-L-fucose = a beta-D-galactosyl-(1->4)-[alpha-L-fucosyl-(1->3)]-N-acetyl-beta-D-glucosaminyl derivative + GDP + H(+) [RHEA:14257]
  an alpha-Neu5Ac-(2->3)-beta-D-Gal-(1->4)-beta-D-GlcNAc-(1->3)-beta-D-Gal-(1->4)-beta-D-GlcNAc derivative + GDP-beta-L-fucose = an alpha-Neu5Ac-(2->3)-beta-D-Gal-(1->4)-beta-D-GlcNAc-(1->3)-beta-D-Gal-(1->4)-[alpha-L-Fuc-(1->3)]-beta-D-GlcNAc derivative + GDP + H(+) [RHEA:68044]
  a neolactoside nLc4Cer + GDP-beta-L-fucose = a neolactoside III(3)-alpha-Fuc-nLc4Cer + GDP + H(+) [RHEA:48376]
  beta-D-Gal-(1->4)-beta-D-GlcNAc-(1->3)-beta-D-Gal-(1->4)-D-Glc + GDP-beta-L-fucose = beta-D-Gal-(1->4)-[alpha-L-Fuc-(1->3)]-beta-D-GlcNAc-(1->3)-beta-D-Gal-(1->4)-D-Glc + GDP + H(+) [RHEA:77187]
  an alpha-L-Fuc-(1->2)-beta-D-Gal-(1->4)-beta-D-GlcNAc derivative + GDP-beta-L-fucose = an alpha-L-Fuc-(1->2)-beta-D-Gal-(1->4)-[alpha-L-Fuc-(1->3)]-beta-D-GlcNAc derivative + GDP + H(+) [RHEA:77191]
  alpha-D-galactosyl-(1->3)-beta-D-galactosyl-(1->4)-N-acetyl-beta-D-glucosaminyl-(1->3)-beta-D-galactosyl-(1->4)-beta-D-glucosyl-(1<->1')-ceramide + GDP-beta-L-fucose = a neolactoside IV(3)-alpha-Gal,III(3)-alpha-Fuc-nLc4Cer + GDP + H(+) [RHEA:48380]
  alpha-N-glycoloylneuraminosyl-(2->3)-beta-D-galactosyl-(1->4)-N-acetyl-beta-D-glucosaminyl-(1->3)-beta-D-galactosyl-(1->4)-N-acetyl-beta-D-glucosaminyl-(1->3)-beta-D-galactosyl-(1->4)-beta-D-glucosyl-(1<->1')-ceramide + GDP-beta-L-fucose = alpha-N-glycoloylneuraminosyl-(2->3)-beta-D-galactosyl-(1->4)-N-acetyl-beta-D-glucosaminyl-(1->3)-beta-D-galactosyl-(1->4)-[alpha-L-fucosyl-(1->3)]-N-acetyl-beta-D-glucosaminyl-(1->3)-beta-D-galactosyl-(1->4)-beta-D-glucosyl-(1<->1')-ceramide + GDP + H(+) [RHEA:48388]
Member: 4-galactosyl-N-acetylglucosaminide 3-alpha-L-fucosyltransferase (EC 2.4.1.152). Genes: LOC107682543 (A0A671MLK1)
  an N-acetyl-alpha-neuraminyl-(2->3)-beta-D-galactosyl-(1->4)-N-acetyl-beta-D-glucosaminyl derivative + GDP-beta-L-fucose = an alpha-Neu5Ac-(2->3)-beta-D-Gal-(1->4)-[alpha-L-Fuc-(1->3)]-beta-D-GlcNAc derivative + GDP + H(+) [RHEA:56076]
  a beta-D-galactosyl-(1->4)-N-acetyl-beta-D-glucosaminyl derivative + GDP-beta-L-fucose = a beta-D-galactosyl-(1->4)-[alpha-L-fucosyl-(1->3)]-N-acetyl-beta-D-glucosaminyl derivative + GDP + H(+) [RHEA:14257]
  an alpha-Neu5Ac-(2->3)-beta-D-Gal-(1->4)-beta-D-GlcNAc-(1->3)-beta-D-Gal-(1->4)-beta-D-GlcNAc derivative + GDP-beta-L-fucose = an alpha-Neu5Ac-(2->3)-beta-D-Gal-(1->4)-beta-D-GlcNAc-(1->3)-beta-D-Gal-(1->4)-[alpha-L-Fuc-(1->3)]-beta-D-GlcNAc derivative + GDP + H(+) [RHEA:68044]
  a neolactoside nLc4Cer + GDP-beta-L-fucose = a neolactoside III(3)-alpha-Fuc-nLc4Cer + GDP + H(+) [RHEA:48376]
  an alpha-L-Fuc-(1->2)-beta-D-Gal-(1->4)-beta-D-GlcNAc derivative + GDP-beta-L-fucose = an alpha-L-Fuc-(1->2)-beta-D-Gal-(1->4)-[alpha-L-Fuc-(1->3)]-beta-D-GlcNAc derivative + GDP + H(+) [RHEA:77191]
  alpha-D-galactosyl-(1->3)-beta-D-galactosyl-(1->4)-N-acetyl-beta-D-glucosaminyl-(1->3)-beta-D-galactosyl-(1->4)-beta-D-glucosyl-(1<->1')-ceramide + GDP-beta-L-fucose = a neolactoside IV(3)-alpha-Gal,III(3)-alpha-Fuc-nLc4Cer + GDP + H(+) [RHEA:48380]
  alpha-N-glycoloylneuraminosyl-(2->3)-beta-D-galactosyl-(1->4)-N-acetyl-beta-D-glucosaminyl-(1->3)-beta-D-galactosyl-(1->4)-N-acetyl-beta-D-glucosaminyl-(1->3)-beta-D-galactosyl-(1->4)-beta-D-glucosyl-(1<->1')-ceramide + GDP-beta-L-fucose = alpha-N-glycoloylneuraminosyl-(2->3)-beta-D-galactosyl-(1->4)-N-acetyl-beta-D-glucosaminyl-(1->3)-beta-D-galactosyl-(1->4)-[alpha-L-fucosyl-(1->3)]-N-acetyl-beta-D-glucosaminyl-(1->3)-beta-D-galactosyl-(1->4)-beta-D-glucosyl-(1<->1')-ceramide + GDP + H(+) [RHEA:48388]
  beta-D-Gal-(1->4)-beta-D-GlcNAc-(1->3)-beta-D-Gal-(1->4)-D-Glc + GDP-beta-L-fucose = beta-D-Gal-(1->4)-[alpha-L-Fuc-(1->3)]-beta-D-GlcNAc-(1->3)-beta-D-Gal-(1->4)-D-Glc + GDP + H(+) [RHEA:77187]
Member: 4-galactosyl-N-acetylglucosaminide 3-alpha-L-fucosyltransferase (EC 2.4.1.152). Genes: ENSSANG00000042163.1 (A0A671RMR3)
  an N-acetyl-alpha-neuraminyl-(2->3)-beta-D-galactosyl-(1->4)-N-acetyl-beta-D-glucosaminyl derivative + GDP-beta-L-fucose = an alpha-Neu5Ac-(2->3)-beta-D-Gal-(1->4)-[alpha-L-Fuc-(1->3)]-beta-D-GlcNAc derivative + GDP + H(+) [RHEA:56076]
  a beta-D-galactosyl-(1->4)-N-acetyl-beta-D-glucosaminyl derivative + GDP-beta-L-fucose = a beta-D-galactosyl-(1->4)-[alpha-L-fucosyl-(1->3)]-N-acetyl-beta-D-glucosaminyl derivative + GDP + H(+) [RHEA:14257]
  an alpha-Neu5Ac-(2->3)-beta-D-Gal-(1->4)-beta-D-GlcNAc-(1->3)-beta-D-Gal-(1->4)-beta-D-GlcNAc derivative + GDP-beta-L-fucose = an alpha-Neu5Ac-(2->3)-beta-D-Gal-(1->4)-beta-D-GlcNAc-(1->3)-beta-D-Gal-(1->4)-[alpha-L-Fuc-(1->3)]-beta-D-GlcNAc derivative + GDP + H(+) [RHEA:68044]
  a neolactoside nLc4Cer + GDP-beta-L-fucose = a neolactoside III(3)-alpha-Fuc-nLc4Cer + GDP + H(+) [RHEA:48376]
  an alpha-L-Fuc-(1->2)-beta-D-Gal-(1->4)-beta-D-GlcNAc derivative + GDP-beta-L-fucose = an alpha-L-Fuc-(1->2)-beta-D-Gal-(1->4)-[alpha-L-Fuc-(1->3)]-beta-D-GlcNAc derivative + GDP + H(+) [RHEA:77191]
  alpha-N-glycoloylneuraminosyl-(2->3)-beta-D-galactosyl-(1->4)-N-acetyl-beta-D-glucosaminyl-(1->3)-beta-D-galactosyl-(1->4)-N-acetyl-beta-D-glucosaminyl-(1->3)-beta-D-galactosyl-(1->4)-beta-D-glucosyl-(1<->1')-ceramide + GDP-beta-L-fucose = alpha-N-glycoloylneuraminosyl-(2->3)-beta-D-galactosyl-(1->4)-N-acetyl-beta-D-glucosaminyl-(1->3)-beta-D-galactosyl-(1->4)-[alpha-L-fucosyl-(1->3)]-N-acetyl-beta-D-glucosaminyl-(1->3)-beta-D-galactosyl-(1->4)-beta-D-glucosyl-(1<->1')-ceramide + GDP + H(+) [RHEA:48388]
  beta-D-Gal-(1->4)-beta-D-GlcNAc-(1->3)-beta-D-Gal-(1->4)-D-Glc + GDP-beta-L-fucose = beta-D-Gal-(1->4)-[alpha-L-Fuc-(1->3)]-beta-D-GlcNAc-(1->3)-beta-D-Gal-(1->4)-D-Glc + GDP + H(+) [RHEA:77187]
  alpha-D-galactosyl-(1->3)-beta-D-galactosyl-(1->4)-N-acetyl-beta-D-glucosaminyl-(1->3)-beta-D-galactosyl-(1->4)-beta-D-glucosyl-(1<->1')-ceramide + GDP-beta-L-fucose = a neolactoside IV(3)-alpha-Gal,III(3)-alpha-Fuc-nLc4Cer + GDP + H(+) [RHEA:48380]
Member: 4-galactosyl-N-acetylglucosaminide 3-alpha-L-fucosyltransferase (EC 2.4.1.152). Genes: ENSSANG00000039779.1 (A0A671RA16)
  an N-acetyl-alpha-neuraminyl-(2->3)-beta-D-galactosyl-(1->4)-N-acetyl-beta-D-glucosaminyl derivative + GDP-beta-L-fucose = an alpha-Neu5Ac-(2->3)-beta-D-Gal-(1->4)-[alpha-L-Fuc-(1->3)]-beta-D-GlcNAc derivative + GDP + H(+) [RHEA:56076]
  a beta-D-galactosyl-(1->4)-N-acetyl-beta-D-glucosaminyl derivative + GDP-beta-L-fucose = a beta-D-galactosyl-(1->4)-[alpha-L-fucosyl-(1->3)]-N-acetyl-beta-D-glucosaminyl derivative + GDP + H(+) [RHEA:14257]
  an alpha-Neu5Ac-(2->3)-beta-D-Gal-(1->4)-beta-D-GlcNAc-(1->3)-beta-D-Gal-(1->4)-beta-D-GlcNAc derivative + GDP-beta-L-fucose = an alpha-Neu5Ac-(2->3)-beta-D-Gal-(1->4)-beta-D-GlcNAc-(1->3)-beta-D-Gal-(1->4)-[alpha-L-Fuc-(1->3)]-beta-D-GlcNAc derivative + GDP + H(+) [RHEA:68044]
  a neolactoside nLc4Cer + GDP-beta-L-fucose = a neolactoside III(3)-alpha-Fuc-nLc4Cer + GDP + H(+) [RHEA:48376]
  an alpha-L-Fuc-(1->2)-beta-D-Gal-(1->4)-beta-D-GlcNAc derivative + GDP-beta-L-fucose = an alpha-L-Fuc-(1->2)-beta-D-Gal-(1->4)-[alpha-L-Fuc-(1->3)]-beta-D-GlcNAc derivative + GDP + H(+) [RHEA:77191]
  beta-D-Gal-(1->4)-beta-D-GlcNAc-(1->3)-beta-D-Gal-(1->4)-D-Glc + GDP-beta-L-fucose = beta-D-Gal-(1->4)-[alpha-L-Fuc-(1->3)]-beta-D-GlcNAc-(1->3)-beta-D-Gal-(1->4)-D-Glc + GDP + H(+) [RHEA:77187]
  alpha-D-galactosyl-(1->3)-beta-D-galactosyl-(1->4)-N-acetyl-beta-D-glucosaminyl-(1->3)-beta-D-galactosyl-(1->4)-beta-D-glucosyl-(1<->1')-ceramide + GDP-beta-L-fucose = a neolactoside IV(3)-alpha-Gal,III(3)-alpha-Fuc-nLc4Cer + GDP + H(+) [RHEA:48380]
  alpha-N-glycoloylneuraminosyl-(2->3)-beta-D-galactosyl-(1->4)-N-acetyl-beta-D-glucosaminyl-(1->3)-beta-D-galactosyl-(1->4)-N-acetyl-beta-D-glucosaminyl-(1->3)-beta-D-galactosyl-(1->4)-beta-D-glucosyl-(1<->1')-ceramide + GDP-beta-L-fucose = alpha-N-glycoloylneuraminosyl-(2->3)-beta-D-galactosyl-(1->4)-N-acetyl-beta-D-glucosaminyl-(1->3)-beta-D-galactosyl-(1->4)-[alpha-L-fucosyl-(1->3)]-N-acetyl-beta-D-glucosaminyl-(1->3)-beta-D-galactosyl-(1->4)-beta-D-glucosyl-(1<->1')-ceramide + GDP + H(+) [RHEA:48388]
Member: 4-galactosyl-N-acetylglucosaminide 3-alpha-L-fucosyltransferase (EC 2.4.1.152). Genes: LOC107682550 (A0A671MNE6)
  an N-acetyl-alpha-neuraminyl-(2->3)-beta-D-galactosyl-(1->4)-N-acetyl-beta-D-glucosaminyl derivative + GDP-beta-L-fucose = an alpha-Neu5Ac-(2->3)-beta-D-Gal-(1->4)-[alpha-L-Fuc-(1->3)]-beta-D-GlcNAc derivative + GDP + H(+) [RHEA:56076]
  a beta-D-galactosyl-(1->4)-N-acetyl-beta-D-glucosaminyl derivative + GDP-beta-L-fucose = a beta-D-galactosyl-(1->4)-[alpha-L-fucosyl-(1->3)]-N-acetyl-beta-D-glucosaminyl derivative + GDP + H(+) [RHEA:14257]
  an alpha-Neu5Ac-(2->3)-beta-D-Gal-(1->4)-beta-D-GlcNAc-(1->3)-beta-D-Gal-(1->4)-beta-D-GlcNAc derivative + GDP-beta-L-fucose = an alpha-Neu5Ac-(2->3)-beta-D-Gal-(1->4)-beta-D-GlcNAc-(1->3)-beta-D-Gal-(1->4)-[alpha-L-Fuc-(1->3)]-beta-D-GlcNAc derivative + GDP + H(+) [RHEA:68044]
  a neolactoside nLc4Cer + GDP-beta-L-fucose = a neolactoside III(3)-alpha-Fuc-nLc4Cer + GDP + H(+) [RHEA:48376]
  an alpha-L-Fuc-(1->2)-beta-D-Gal-(1->4)-beta-D-GlcNAc derivative + GDP-beta-L-fucose = an alpha-L-Fuc-(1->2)-beta-D-Gal-(1->4)-[alpha-L-Fuc-(1->3)]-beta-D-GlcNAc derivative + GDP + H(+) [RHEA:77191]
  beta-D-Gal-(1->4)-beta-D-GlcNAc-(1->3)-beta-D-Gal-(1->4)-D-Glc + GDP-beta-L-fucose = beta-D-Gal-(1->4)-[alpha-L-Fuc-(1->3)]-beta-D-GlcNAc-(1->3)-beta-D-Gal-(1->4)-D-Glc + GDP + H(+) [RHEA:77187]
  alpha-N-glycoloylneuraminosyl-(2->3)-beta-D-galactosyl-(1->4)-N-acetyl-beta-D-glucosaminyl-(1->3)-beta-D-galactosyl-(1->4)-N-acetyl-beta-D-glucosaminyl-(1->3)-beta-D-galactosyl-(1->4)-beta-D-glucosyl-(1<->1')-ceramide + GDP-beta-L-fucose = alpha-N-glycoloylneuraminosyl-(2->3)-beta-D-galactosyl-(1->4)-N-acetyl-beta-D-glucosaminyl-(1->3)-beta-D-galactosyl-(1->4)-[alpha-L-fucosyl-(1->3)]-N-acetyl-beta-D-glucosaminyl-(1->3)-beta-D-galactosyl-(1->4)-beta-D-glucosyl-(1<->1')-ceramide + GDP + H(+) [RHEA:48388]
  alpha-D-galactosyl-(1->3)-beta-D-galactosyl-(1->4)-N-acetyl-beta-D-glucosaminyl-(1->3)-beta-D-galactosyl-(1->4)-beta-D-glucosyl-(1<->1')-ceramide + GDP-beta-L-fucose = a neolactoside IV(3)-alpha-Gal,III(3)-alpha-Fuc-nLc4Cer + GDP + H(+) [RHEA:48380]
Member. Genes: uggt1 (A0A671L1A5), LOC107655477 (A0A671PE66), LOC107683622 (A0A671PII8), uggt2 (A0A671STI1)
  N(4)-(alpha-D-Man-(1->2)-alpha-D-Man-(1->2)-alpha-D-Man-(1->3)-[alpha-D-Man-(1->2)-alpha-D-Man-(1->3)-[alpha-D-Man-(1->2)-alpha-D-Man-(1->6)]-alpha-D-Man-(1->6)]-beta-D-Man-(1->4)-beta-D-GlcNAc-(1->4)-beta-D-GlcNAc)-L-asparaginyl-[protein] (N-glucan mannose isomer 9A1,2,3B1,2,3) + UDP-alpha-D-glucose = N(4)-(alpha-D-Glc-(1->3)-alpha-D-Man-(1->2)-alpha-D-Man-(1->2)-alpha-D-Man-(1->3)-[alpha-D-Man-(1->2)-alpha-D-Man-(1->3)-[alpha-D-Man-(1->2)-alpha-D-Man-(1->6)]-alpha-D-Man-(1->6)]-beta-D-Man-(1->4)-beta-D-GlcNAc-(1->4)-beta-D-GlcNAc)-L-asparaginyl-[protein] + UDP + H(+) [RHEA:61304]
Member: peptide-O-fucosyltransferase (EC 2.4.1.221). Genes: fut10 (A0A671LGL0), LOC107663104 (A0A671LSN3), LOC107681402 (A0A671T5C1)
  L-seryl-[protein] + GDP-beta-L-fucose = 3-O-(alpha-L-fucosyl)-L-seryl-[protein] + GDP + H(+) [RHEA:63644]
  L-threonyl-[protein] + GDP-beta-L-fucose = 3-O-(alpha-L-fucosyl)-L-threonyl-[protein] + GDP + H(+) [RHEA:70491]
Member: peptide-O-fucosyltransferase (EC 2.4.1.221). Genes: LOC107663104 (A0A671LPR1), LOC107690856 (A0A671PYQ8), LOC107689135 (A0A671QNM6), ENSSANG00000045354.1 (A0A671S7W4)
  L-threonyl-[protein] + GDP-beta-L-fucose = 3-O-(alpha-L-fucosyl)-L-threonyl-[protein] + GDP + H(+) [RHEA:70491]
  L-seryl-[protein] + GDP-beta-L-fucose = 3-O-(alpha-L-fucosyl)-L-seryl-[protein] + GDP + H(+) [RHEA:63644]
Member: polyprenal reductase (EC 1.3.1.94); 3-oxo-5alpha-steroid 4-dehydrogenase (NADP(+)) (EC 1.3.1.22). Genes: LOC107683999 (A0A671LVK5)
  a di-trans,poly-cis-dolichal + NADP(+) = a di-trans,poly-cis-polyprenal + NADPH + H(+) [RHEA:80727]
  androst-4-ene-3,17-dione + NADPH + H(+) = 5alpha-androstan-3,17-dione + NADP(+) [RHEA:50816]
  17beta-hydroxy-5alpha-androstan-3-one + NADP(+) = testosterone + NADPH + H(+) [RHEA:50820]
  a 3-oxo-5alpha-steroid + NADP(+) = a 3-oxo-Delta(4)-steroid + NADPH + H(+) [RHEA:54384]
Member: polyprenal reductase (EC 1.3.1.94); 3-oxo-5alpha-steroid 4-dehydrogenase (NADP(+)) (EC 1.3.1.22). Genes: LOC107665336 (A0A671NDH6)
  a di-trans,poly-cis-dolichal + NADP(+) = a di-trans,poly-cis-polyprenal + NADPH + H(+) [RHEA:80727]
  a 3-oxo-5alpha-steroid + NADP(+) = a 3-oxo-Delta(4)-steroid + NADPH + H(+) [RHEA:54384]
  17beta-hydroxy-5alpha-androstan-3-one + NADP(+) = testosterone + NADPH + H(+) [RHEA:50820]
  androst-4-ene-3,17-dione + NADPH + H(+) = 5alpha-androstan-3,17-dione + NADP(+) [RHEA:50816]
Other members. Genes: si:ch73-91k6.2 (A0A671K636), LOC107669415 (A0A671K763), LOC107701167 (A0A671KEQ8), alg8 (A0A671KGS1), LOC107671400 (A0A671KLK6), ENSSANG00000005457.1 (A0A671KPJ1), galnt11 (A0A671KUL1), LOC107697001 (A0A671KYM8), LOC107654337 (A0A671L957), b4galt6 (A0A671LG04), ogt.1 (A0A671LNU2), ENSSANG00000011966.1 (A0A671LSA1), LOC107663087 (A0A671LXY0), LOC107657719 (A0A671MAA3), LOC107678800 (A0A671MHZ6), galnt7 (A0A671MPQ0), ENSSANG00000017349.1 (A0A671MTS7), galnt12 (A0A671MYK8), LOC107653811 (A0A671MZZ1), LOC107687813 (A0A671N214), galnt18a (A0A671N705), LOC107680451 (A0A671N891), tusc3 (A0A671ND65), LOC107699352 (A0A671NF95), LOC107665681 (A0A671NKC3), LOC107675076 (A0A671NR89), LOC107669003 (A0A671NTL9), dad1 (A0A671NUC0), LOC107686803 (A0A671PEQ2), LOC107679591 (A0A671PN19), LOC107687429 (A0A671PSH7), LOC107679570 (A0A671PTN0), ENSSANG00000029788.1 (A0A671PTN7), galnt9 (A0A671PXQ2), ostc (A0A671PYN6), LOC107691744 (A0A671Q0I7), LOC107694590 (A0A671Q1B6), LOC107656207 (A0A671Q671), galnt2 (A0A671Q870), LOC107677371 (A0A671Q964), LOC107661102 (A0A671QFN8), LOC107657405 (A0A671QL86), LOC107702329 (A0A671QPM0), ENSSANG00000037522.1 (A0A671QWY1), LOC107658791 (A0A671QXF2), LOC107689142 (A0A671QZ05), rpn2 (A0A671QZT7), LOC107681851 (A0A671R0G9), LOC107671291 (A0A671R0M2), LOC107670286 (A0A671R4D6), LOC107670292 (A0A671R4N2), LOC107654662 (A0A671RF04), ENSSANG00000042117.1 (A0A671RNS1), LOC107664400 (A0A671RP85), LOC107673085 (A0A671RQM7), LOC107654729 (A0A671RUQ9), LOC107658819 (A0A671RXM9), LOC107685425 (A0A671S4S5), tmtc2b (A0A671S831), LOC107670376 (A0A671S8L2), alg9 (A0A671SDW6), mgat2 (A0A671SSF1), tmtc4 (A0A671STS0), LOC107656308 (A0A671SW55), LOC107658917 (A0A671T004), ENSSANG00000050720.1 (A0A671T1Y4), LOC107704380 (A0A671T447), ENSSANG00000051852.1 (A0A671T8V2), LOC107656399 (A0A671TAD8), galnt6 (A0A671TE87)

Pathway: protein glycosylation (protein modification) in Sinocyclocheilus anshuiensis. (part 2 of 2)
